Pathway: Flagellar assembly - Ferrovum myxofaciens
KEGG pathway fmy02040
Organism: Ferrovum myxofaciens (Prokaryotes > Bacteria > Betaproteobacteria > Ferrovum)
Genes are placed on KEGG's reference pathway by orthology. The organism may not use every step.
Class: Cellular Processes > Cell motility

Genes
fliE (HO273_07315): flagellar hook-basal body complex protein FliE [K02408]
fliF (HO273_07310): flagellar M-ring protein FliF [K02409]
fliG (HO273_07305): flagellar motor switch protein FliG [K02410]
HO273_07300: flagellar assembly protein FliH [K02411]
fliI (HO273_07295): flagellar protein export ATPase FliI [K02412; EC 7.4.2.8]
fliJ (HO273_07290): flagellar export protein FliJ [K02413]
HO273_07285: flagellar hook-length control protein FliK [K02414]
fliL (HO273_07280): flagellar basal body-associated protein FliL [K02415]
fliM (HO273_07275): flagellar motor switch protein FliM [K02416]
fliN (HO273_07270): flagellar motor switch protein FliN [K02417]
fliO (HO273_07265): flagellar biosynthetic protein FliO [K02418]
fliP (HO273_07260): flagellar type III secretion system pore protein FliP [K02419]
fliQ (HO273_07255): flagellar biosynthesis protein FliQ [K02420]
fliR (HO273_07250): flagellar biosynthetic protein FliR [K02421]
flhA (HO273_07410): flagellar biosynthesis protein FlhA [K02400]
flhB (HO273_07415): flagellar type III secretion system protein FlhB [K02401]
flgA (HO273_07190): flagellar basal body P-ring formation protein FlgA [K02386]
flgB (HO273_07195): flagellar basal body rod protein FlgB [K02387]
flgC (HO273_07200): flagellar basal body rod protein FlgC [K02388]
HO273_07205: flagellar hook assembly protein FlgD [K02389]
flgE (HO273_07210): flagellar hook protein FlgE [K02390]
HO273_07215: flagellar basal body rod protein FlgF [K02391]
flgG (HO273_07220): flagellar basal-body rod protein FlgG [K02392]
HO273_07225: flagellar basal body L-ring protein FlgH [K02393]
HO273_07230: flagellar basal body P-ring protein FlgI [K02394]
HO273_07235: rod-binding protein [K02395]
flgK (HO273_07240): flagellar hook-associated protein FlgK [K02396]
flgL (HO273_07245): flagellar hook-associated protein FlgL [K02397]
HO273_07355: hypothetical protein [K02406]
fliD (HO273_07345): flagellar filament capping protein FliD [K02407]
fliS (HO273_07340): flagellar export chaperone FliS [K02422]
HO273_07335: flagellar protein FliT [K02423]
HO273_07390: flagellar motor protein [K02556]
motA (HO273_07435): flagellar motor stator protein MotA [K02556]
HO273_07385: OmpA family protein [K02557]
motB (HO273_07440): flagellar motor protein MotB [K02557]
flgM (HO273_07375): flagellar biosynthesis anti-sigma factor FlgM [K02398]
HO273_07380: flagellar protein FlgN [K02399]
rpoD (HO273_12915): RNA polymerase sigma factor RpoD [K03086]
flhD (HO273_07425): flagellar transcriptional regulator FlhD [K02403]
HO273_11780: flagellar transcriptional regulator FlhD [K02403]
flhC (HO273_07430): flagellar transcriptional regulator FlhC [K02402]
HO273_11785: hypothetical protein [K02402]
HO273_07930: RNA polymerase factor sigma-54 [K03092]
HO273_07395: RNA polymerase sigma factor FliA [K02405]
